A KEGG organism pathway
Organism: Vagococcus teuberi (Prokaryotes > Bacteria > Bacilli > Vagococcus)
Projected from a reference pathway through KEGG orthologs, so not all of it need apply to this organism.

Genes
- BHY08_00395: transcription-repair coupling factor [K03723; EC 5.6.2.4]
- BHY08_03900: excinuclease ABC subunit A [K03701]
- BHY08_03895: excinuclease ABC subunit B [K03702]
- BHY08_02415: excinuclease ABC subunit C [K03703]
- BHY08_03205: ATP-dependent DNA helicase IV [K03657; EC 5.6.2.4]
- BHY08_04690: ATP-dependent DNA helicase PcrA [K03657; EC 5.6.2.4]
- BHY08_04985: DNA polymerase I [K02335; EC 2.7.7.7]
- ligA (BHY08_04695): DNA ligase (NAD(+)) LigA [K01972; EC 6.5.1.2]

This pathway is Nucleotide excision repair - Vagococcus teuberi.
KEGG pathway vte03420
Class: Genetic Information Processing > Replication and repair
